Organism: Corynebacterium efficiens YS-314. Proteins placed by automatic annotation (unreviewed entries).

Member: trehalose-phosphatase (EC 3.1.3.12). Genes: Q8FMJ4
  alpha,alpha-trehalose 6-phosphate + H2O = alpha,alpha-trehalose + phosphate [RHEA:23420]
Other members. Genes: Q8FNW8

Pathway: trehalose biosynthesis (glycan biosynthesis) in Corynebacterium efficiens YS-314.
